Glyoxylate cycle in Xylaria hypoxylon

Class: Carbohydrate metabolism. Proteins placed by automatic annotation (unreviewed entries).

Sub-pathway: (S)-malate from isocitrate
Step 2 of 2: malate synthase (EC 2.3.3.9). Genes: E0Z10_g3871 (A0A4Z0Z081)
  glyoxylate + acetyl-CoA + H2O = (S)-malate + CoA + H(+) [RHEA:18181]
